# Viral life cycle - HIV-1 - Enterobacter pseudoroggenkampii
KEGG pathway epu03250
Organism: Enterobacter pseudoroggenkampii (Prokaryotes > Bacteria > Enterobacteria > Enterobacter)
Genes are placed on KEGG's reference pathway by orthology. The organism may not use every step.
Class: Genetic Information Processing > Information processing in viruses

Genes
* ppiA (QVH39_21425): peptidylprolyl isomerase A [K03767; EC 5.2.1.8]
